Pathway: Thiamine metabolism - Diospyros lotus (date-plum)
KEGG pathway dlt00730
Organism: Diospyros lotus (date-plum) (Eukaryotes > Plants > Eudicots > Ebony family)
The steps and any description are KEGG's general ones. This genome's genes are matched to them by orthology.
Only part of this genome's gene assignments is listed here.
Class: Metabolism > Metabolism of cofactors and vitamins

Thiamine salvage pathway, HMP/HET => TMP (module M00899, complete in this genome):
1. 5-(2-Hydroxyethyl)-4-methylthiazole => 4-Methyl-5-(2-phosphooxyethyl)thiazole. ATP + 5-(2-Hydroxyethyl)-4-methylthiazole <=> ADP + 4-Methyl-5-(2-phosphooxyethyl)thiazole (R04448, EC 2.7.1.50). Catalysed by hydroxyethylthiazole kinase: 127800537.
2. New starting compound: 4-Amino-5-hydroxymethyl-2-methylpyrimidine => 4-Amino-2-methyl-5-(phosphooxymethyl)pyrimidine. ATP + 4-Amino-5-hydroxymethyl-2-methylpyrimidine <=> ADP + 4-Amino-2-methyl-5-(phosphooxymethyl)pyrimidine (R03471, EC 2.7.1.49). Catalysed by hydroxymethylpyrimidine kinase / phosphomethylpyrimidine kinase / thiamine-phosphate diphosphorylase: 127801319.
3. 4-Amino-2-methyl-5-(phosphooxymethyl)pyrimidine => 4-Amino-5-hydroxymethyl-2-methylpyrimidine diphosphate. ATP + 4-Amino-2-methyl-5-(phosphooxymethyl)pyrimidine <=> ADP + 4-Amino-5-hydroxymethyl-2-methylpyrimidine diphosphate (R04509, EC 2.7.4.7). Catalysed by hydroxymethylpyrimidine kinase / phosphomethylpyrimidine kinase / thiamine-phosphate diphosphorylase: 127801319.
4. 4-Amino-5-hydroxymethyl-2-methylpyrimidine diphosphate + 4-Methyl-5-(2-phosphooxyethyl)thiazole => Thiamin monophosphate. 4-Amino-5-hydroxymethyl-2-methylpyrimidine diphosphate + 4-Methyl-5-(2-phosphooxyethyl)thiazole <=> Diphosphate + Thiamin monophosphate (R03223, EC 2.5.1.3). Catalysed by hydroxymethylpyrimidine kinase / phosphomethylpyrimidine kinase / thiamine-phosphate diphosphorylase: 127801319.

Thiamine biosynthesis, plants, AIR (+ NAD+) => TMP/thiamine/TPP (module M00897, partly present):
1. Glycine + NAD+ => ADP-5-ethyl-4-methylthiazole-2-carboxylate. Reaction R10685.
2. ADP-5-ethyl-4-methylthiazole-2-carboxylate => 2-(2-Carboxy-4-methylthiazol-5-yl)ethyl phosphate. Reaction R10711.
3. New starting compound: Aminoimidazole ribotide => 4-Amino-2-methyl-5-(phosphooxymethyl)pyrimidine. Aminoimidazole ribotide + S-Adenosyl-L-methionine <=> 4-Amino-2-methyl-5-(phosphooxymethyl)pyrimidine + 5'-Deoxyadenosine + L-Methionine + Formate + CO (R03472, EC 4.1.99.17). Catalysed by phosphomethylpyrimidine synthase: 127797135.
4. 4-Amino-2-methyl-5-(phosphooxymethyl)pyrimidine => 4-Amino-5-hydroxymethyl-2-methylpyrimidine diphosphate. Reaction R04509 (127801319), as in step 3 of module M00899.
5. 4-Amino-5-hydroxymethyl-2-methylpyrimidine diphosphate + 2-(2-Carboxy-4-methylthiazol-5-yl)ethyl phosphate => Thiamin monophosphate. 4-Amino-5-hydroxymethyl-2-methylpyrimidine diphosphate + 2-(2-Carboxy-4-methylthiazol-5-yl)ethyl phosphate <=> Thiamin monophosphate + Diphosphate + CO2 (R10712, EC 2.5.1.3). Catalysed by hydroxymethylpyrimidine kinase / phosphomethylpyrimidine kinase / thiamine-phosphate diphosphorylase: 127801319.
6. Thiamin monophosphate => Thiamine. Thiamin monophosphate + H2O <=> Thiamine + Orthophosphate (R02135, EC 3.1.3.100). Catalysed by ribosome biogenesis GTPase / thiamine phosphate phosphatase: 127810336.
7. Thiamine => Thiamin diphosphate. ATP + Thiamine <=> AMP + Thiamin diphosphate (R00619, EC 2.7.6.2). Catalysed by thiamine pyrophosphokinase: 127793583.

Further reactions:
* Thiamin diphosphate => Thiamin monophosphate. Thiamin diphosphate + H2O <=> Thiamin monophosphate + Orthophosphate (R00615, EC 3.6.1.15, 3.6.1.-). Catalysed by nucleoside-triphosphatase: 127799879; ribosome biogenesis GTPase / thiamine phosphate phosphatase: 127810336.
* Thiamin diphosphate => Thiamin triphosphate. Thiamin diphosphate + ADP <=> Thiamin triphosphate + AMP (R11319, EC 2.7.4.3). Catalysed by adenylate kinase: 127788608, 127799929.
* [Enzyme]-cysteine + L-Cysteine => [Enzyme]-S-sulfanylcysteine. [Enzyme]-cysteine + L-Cysteine <=> [Enzyme]-S-sulfanylcysteine + L-Alanine (R07460, EC 2.8.1.7). Catalysed by cysteine desulfurase: 127804227.

Modules complete in this genome:
* Thiamine salvage pathway, HMP/HET => TMP (M00899)
